Androgen metabolism in Monodelphis domestica
Subsystem of 13616 (GEMsforTrophicLevels), a genome-scale metabolic model of Monodelphis domestica. It holds 21 reactions and 16 genes.

1. HMR_1945, EC 1.14.99.9
   H+ + NADPH + O2 + pregnenolone => 17alpha-hydroxypregnenolone + H2O + NADP+  (endoplasmic reticulum)
   Genes: CYP17A1

2. HMR_1960, EC 1.14.99.-
   17alpha-hydroxypregnenolone + NADPH + O2 <=> acetate + dehydroepiandrosterone + H2O + NADP+  (endoplasmic reticulum)
   Genes: CYP17A1 or BCO2
   Evidence: PMID 7578007, 10049998

3. HMR_1973, EC 1.1.1.62, 1.1.1.64
   4-androstene-3,17-dione + H+ + NADPH => NADP+ + testosterone  (cytosol)
   Genes: HSD17B7 or HSD17B8 or HSD17B1 or HSD17B2 or HSD17B12 or HSD17B11 or ENSMODG00000048350
   Evidence: PMID 2197970, 8547185, 8075637, 9536209, 10049998

4. 3-Oxo-5Alpha-Steroid 4-Dehydrogenase (NADP+) (HMR_1976), EC 1.3.1.22
   H+ + NADPH + testosterone => 5-alpha-dihydrotestosterone + NADP+  (cytosol)
   Genes: SRD5A1 or SRD5A3 or SRD5A2
   Evidence: PMID 2339109, 1944596, 9208814, 17986282, 9536209

5. HMR_2025, EC 3.1.6.2
   5-alpha-dihydrotestosterone + H+ + sulfate <=> 5alpha-dihydrotestosterone-sulfate + H2O  (cytosol)
   Genes: STS or ENSMODG00000023294
   Evidence: PMID 11886493

6. HMR_1974, EC 1.1.1.62, 1.1.1.64
   4-androstene-3,17-dione + H+ + NADPH => NADP+ + testosterone  (endoplasmic reticulum)
   Genes: HSD17B7 or HSD17B8 or HSD17B1 or HSD17B2 or HSD17B12 or HSD17B11 or ENSMODG00000048350
   Evidence: PMID 10049998

7. HMR_1977, EC 1.3.1.22
   H+ + NADPH + testosterone => 5-alpha-dihydrotestosterone + NADP+  (endoplasmic reticulum)
   Genes: SRD5A1 or SRD5A3 or SRD5A2
   Evidence: PMID 2339109, 1944596, 9208814, 17986282, 9536209

8. Steryl-Sulfatase (RE3218R), EC 3.1.6.2
   5-alpha-dihydrotestosterone + H+ + sulfate <=> H2O + 5alpha-dihydrotestosterone-sulfate  (endoplasmic reticulum)
   Genes: STS or ENSMODG00000023294
   Evidence: PMID 11886493

9. Delta4-3-Oxosteroid 5Beta-Reductase (HMR_2014), EC 1.3.1.3, 1.3.99.6
   4-androstene-3,17-dione + H+ + NADPH <=> 5alpha-androstane-3,17-dione + NADP+  (cytosol)
   Genes: AKR1D1

10. HMR_2015, EC 1.3.1.22
   4-androstene-3,17-dione + H+ + NADPH <=> 5alpha-androstane-3,17-dione + NADP+  (endoplasmic reticulum)
   Genes: SRD5A1 or SRD5A3 or SRD5A2

11. HMR_2020, EC 3.1.6.2
   androsterone sulfate + H2O <=> androsterone + H+ + sulfate  (cytosol)
   Genes: STS or ENSMODG00000023294
   Evidence: PMID 2969800

12. Steryl-Sulfatase (RE3218L), EC 3.1.6.2
   H+ + sulfate + 5-alpha-dihydrotestosterone <=> H2O + 5alpha-dihydrotestosterone-sulfate  (lysosome)
   Genes: STS or ENSMODG00000023294
   Evidence: PMID 11886493

13. Steryl-Sulfatase (RE3220L), EC 3.1.6.2
   H+ + sulfate + androsterone <=> H2O + androsterone sulfate  (lysosome)
   Genes: STS or ENSMODG00000023294
   Evidence: PMID 2969800

14. Steryl-Sulfatase (RE3220R), EC 3.1.6.2
   androsterone + H+ + sulfate <=> H2O + androsterone sulfate  (endoplasmic reticulum)
   Genes: STS or ENSMODG00000023294
   Evidence: PMID 2969800

15. Steroid 17Alpha-Monooxygenase (HMR_1944), EC 1.14.99.9
   H+ + NADPH + O2 + pregnenolone => 17alpha-hydroxypregnenolone + H2O + NADP+  (cytosol)
   Genes: CYP17A1
   Evidence: PMID 10406467

16. 17Alpha-Hydroxypregnenolone Acetaldehyde-Lyase (HMR_1958), EC 4.1.2.30
   17alpha-hydroxypregnenolone + 2 H+ + 2 NADPH + O2 => acetaldehyde + dehydroepiandrosterone + 2 H2O + 2 NADP+  (cytosol)
   Genes: CYP17A1
   Evidence: PMID 10406467, 9536209

17. HMR_1959, EC 1.14.99.-
   17alpha-hydroxypregnenolone + NADPH + O2 => acetate + dehydroepiandrosterone + H2O + NADP+  (cytosol)
   Genes: CYP17A1 or BCO2
   Evidence: PMID 7578007, 10049998

18. Alcohol Sulfotransferase (HMR_1962), EC 2.8.2.2
   17alpha-hydroxypregnenolone + PAPS => 17alpha-hydroxypregnenolone sulfate + H+ + PAP  (cytosol)
   Genes: ENSMODG00000044977
   Evidence: PMID 1606923, 10049998

19. HMR_1963, EC 3.1.6.2
   17alpha-hydroxypregnenolone sulfate + H2O => 17alpha-hydroxypregnenolone + H+ + sulfate  (cytosol)
   Genes: STS or ENSMODG00000023294
   Evidence: PMID 1606923, 10049998

20. HMR_1952, EC 2.8.2.2
   PAPS + pregnenolone => H+ + PAP + pregnenolone sulfate  (cytosol)
   Genes: ENSMODG00000044977

21. HMR_1953, EC 3.1.6.2
   H2O + pregnenolone sulfate => H+ + pregnenolone + sulfate  (cytosol)
   Genes: STS or ENSMODG00000023294
   Evidence: PMID 10049998, 1606923